cardiolipin biosynthesis II

Organism: Helianthus annuus
Source: SunflowerCyc enzyme list, placed on PMN pathways by enzyme name (computationally predicted pathway/genome database)

Reactions in order:
1. a CDP-diacylglycerol + sn-glycerol 3-phosphate => CMP + a phosphatidylglycerophosphate + H+ (EC 2.7.8.5; PHOSPHAGLYPSYN-RXN)
   enzyme: phosphatidylglycerophosphate synthase, encoded by HanXRQChr12g0370371, HanXRQChr14g0460821, HanXRQChr08g0219381
2. a phosphatidylglycerophosphate + H2O => a phosphatidylglycerol + phosphate (EC 3.1.3.27; PGPPHOSPHA-RXN)
   enzyme: phosphatidylglycerophosphatase, encoded by HanXRQChr13g0387431, HanXRQChr12g0369761
3. a CDP-diacylglycerol + a phosphatidylglycerol => a cardiolipin + CMP + H+ (EC 2.7.8.41; RXN-8141)
   enzyme: cardiolipin synthase, encoded by HanXRQChr01g0004301

Genes (6): HanXRQChr12g0370371, HanXRQChr14g0460821, HanXRQChr08g0219381, HanXRQChr13g0387431, HanXRQChr12g0369761, HanXRQChr01g0004301

Identifier: PWY-5269
Pathway class: Cardiolipin Biosynthesis
Linked pathways: a CDP-diacylglycerol -> CDP-diacylglycerol biosynthesis I
Evidence in the reference record: computational

Summary (from the reference record of this pathway):
a cardiolipin is an anionic membrane phospholipid. Along with phosphatidylglycerol, the anionic lipids are important for the biogenesis and function of membranes. Cardiolipin is present in the plasma membrane of bacteria and in the mitochondrial membrane in eukaryotes. A main difference exists between bacterial and eukaryotic cardiolipin biosynthesis; In bacteria cardiolipin is formed by the condensation of two molecules of a phosphatidylglycerol, while in eukaryotes it is formed from one molecule of a CDP-diacylglycerol and one molecule of a phosphatidylglycerol. In all eukaryotes, cardiolipin biosynthesis occurs in the inner mitochondrial membrane [PMID 15811335]. In mung bean mitochondria, the phosphatidylglycerolphosphate phosphatase activity is much higher than the phosphatidylglycerolphosphate synthase activity, resulting in a quick turn over of phosphatidylglycerolphosphate to phosphatidylglycerol [PMID 12232283]. In fact, phosphatidylglycerolphosphate is not detected in mitochondrial membranes of mung beans. It is noteworthy that, in addition to being synthesized in mitochondria, phosphatidylglycerol may also be imported from the endoplasmic reticulum to serve as the cardiolipin precursor [PMID 12609031]. The reaction catalyzed by phosphatidylglycerolphosphate synthase is the rate-limiting step of cardiolipin biosynthesis.
